Organism: Lachancea fermentati. Proteins placed by automatic annotation (unreviewed entries).

Sub-pathway: protein N(6)-(lipoyl)lysine from octanoyl-[acyl-carrier-protein]
Step 1 of 2: lipoyl(octanoyl) transferase (EC 2.3.1.181). Genes: LAFE_0H06018G (A0A1G4MJP3)
  octanoyl-[ACP] + L-lysyl-[protein] = N(6)-octanoyl-L-lysyl-[protein] + holo-[ACP] + H(+) [RHEA:17665]
Step 2 of 2: lipoyl synthase (EC 2.8.1.8). Genes: LAFE_0G10506G (A0A1G4MHW4)
  [[Fe-S] cluster scaffold protein carrying a second [4Fe-4S](2+) cluster] + N(6)-octanoyl-L-lysyl-[protein] + 2 oxidized [2Fe-2S]-[ferredoxin] + 2 S-adenosyl-L-methionine + 4 H(+) = [[Fe-S] cluster scaffold protein] + N(6)-[(R)-dihydrolipoyl]-L-lysyl-[protein] + 4 Fe(3+) + 2 hydrogen sulfide + 2 5'-deoxyadenosine + 2 L-methionine + 2 reduced [2Fe-2S]-[ferredoxin] [RHEA:16585]

Pathway: protein lipoylation via endogenous pathway (protein modification) in Lachancea fermentati.
